Ubiquinone and other terpenoid-quinone biosynthesis - Gossypium arboreum (tree cotton)
KEGG pathway gab00130
Organism: Gossypium arboreum (tree cotton) (Eukaryotes > Plants > Eudicots > Mallow family)
Projected from a reference pathway through KEGG orthologs, so not all of it need apply to this organism.
Class: Metabolism > Metabolism of cofactors and vitamins

## Tocopherol/tocotorienol biosynthesis, homogentisate + phytyl/geranylgeranyl-PP => tocopherol/tocotorienol (module M00112, complete in this genome)
Step 1: Phytyl diphosphate + Homogentisate => 2-Methyl-6-phytylquinol. Phytyl diphosphate + Homogentisate <=> 2-Methyl-6-phytylquinol + Diphosphate + CO2 (R07500, EC 2.5.1.115). Catalysed by homogentisate phytyltransferase / homogentisate geranylgeranyltransferase: 108450426.
Step 2: 2-Methyl-6-phytylquinol => 2,3-Dimethyl-5-phytylquinol. 2-Methyl-6-phytylquinol + S-Adenosyl-L-methionine <=> 2,3-Dimethyl-5-phytylquinol + S-Adenosyl-L-homocysteine (R07501, EC 2.1.1.295). Catalysed by MPBQ/MSBQ methyltransferase: 108470117, 108474174, 108475431, 108484494.
Step 3: 2,3-Dimethyl-5-phytylquinol <=> gamma-Tocopherol (R07502, EC 5.5.1.24). Catalysed by tocopherol cyclase: 108459692, 108472002.
Step 4: gamma-Tocopherol => alpha-Tocopherol. S-Adenosyl-L-methionine + gamma-Tocopherol <=> S-Adenosyl-L-homocysteine + alpha-Tocopherol (R07236, EC 2.1.1.95). Catalysed by tocopherol O-methyltransferase: 108461158, 108463606.
Step 5: From the product of step 1: 2-Methyl-6-phytylquinol <=> delta-Tocopherol (R07503, EC 5.5.1.24). Catalysed by tocopherol cyclase: 108459692, 108472002.
Step 6: delta-Tocopherol => beta-Tocopherol. delta-Tocopherol + S-Adenosyl-L-methionine <=> beta-Tocopherol + S-Adenosyl-L-homocysteine (R07504, EC 2.1.1.95). Catalysed by tocopherol O-methyltransferase: 108461158, 108463606.
Step 7: From the substrate of step 1: Geranylgeranyl diphosphate + Homogentisate => 6-Geranylgeranyl-2-methylbenzene-1,4-diol. Geranylgeranyl diphosphate + Homogentisate <=> Diphosphate + 6-Geranylgeranyl-2-methylbenzene-1,4-diol + CO2 (R10708, EC 2.5.1.116). Catalysed by homogentisate phytyltransferase / homogentisate geranylgeranyltransferase: 108450426.
Step 8: 6-Geranylgeranyl-2-methylbenzene-1,4-diol => 6-Geranylgeranyl-2,3-dimethylbenzene-1,4-diol. S-Adenosyl-L-methionine + 6-Geranylgeranyl-2-methylbenzene-1,4-diol <=> S-Adenosyl-L-homocysteine + 6-Geranylgeranyl-2,3-dimethylbenzene-1,4-diol (R10710, EC 2.1.1.295). Catalysed by MPBQ/MSBQ methyltransferase: 108470117, 108474174, 108475431, 108484494.
Step 9: 6-Geranylgeranyl-2,3-dimethylbenzene-1,4-diol => gamma-Tocotrienol. gamma-Tocotrienol <=> 6-Geranylgeranyl-2,3-dimethylbenzene-1,4-diol (R10624, EC 5.5.1.24). Catalysed by tocopherol cyclase: 108459692, 108472002.
Step 10: gamma-Tocotrienol => alpha-Tocotrienol. S-Adenosyl-L-methionine + gamma-Tocotrienol <=> S-Adenosyl-L-homocysteine + alpha-Tocotrienol (R10491, EC 2.1.1.95). Catalysed by tocopherol O-methyltransferase: 108461158, 108463606.
Step 11: From the product of step 7: 6-Geranylgeranyl-2-methylbenzene-1,4-diol => delta-Tocotrienol. delta-Tocotrienol <=> 6-Geranylgeranyl-2-methylbenzene-1,4-diol (R10623, EC 5.5.1.24). Catalysed by tocopherol cyclase: 108459692, 108472002.
Step 12: delta-Tocotrienol => beta-Tocotrienol. S-Adenosyl-L-methionine + delta-Tocotrienol <=> S-Adenosyl-L-homocysteine + beta-Tocotrienol (R10492, EC 2.1.1.95). Catalysed by tocopherol O-methyltransferase: 108461158, 108463606.

## Phylloquinone biosynthesis, chorismate (+ phytyl-PP) => phylloquinol (module M00932, complete in this genome)
Step 1: Chorismate <=> Isochorismate (R01717, EC 5.4.4.2). Catalysed by menaquinone-specific isochorismate synthase: 108457402, 108476936; isochorismate synthase / 2-succinyl-5-enolpyruvyl-6-hydroxy-3-cyclohexene-1-carboxylate synthase / 2-succinyl-6-hydroxy-2,4-cyclohexadiene-1-carboxylate synthase / o-succinylbenzoate synthase: 108465126.
Step 2: Isochorismate => 2-Succinyl-5-enolpyruvyl-6-hydroxy-3-cyclohexene-1-carboxylate. Isochorismate + 2-Oxoglutarate <=> 2-Succinyl-5-enolpyruvyl-6-hydroxy-3-cyclohexene-1-carboxylate + CO2 (R08165, EC 2.2.1.9). Catalysed by isochorismate synthase / 2-succinyl-5-enolpyruvyl-6-hydroxy-3-cyclohexene-1-carboxylate synthase / 2-succinyl-6-hydroxy-2,4-cyclohexadiene-1-carboxylate synthase / o-succinylbenzoate synthase: 108465126.
Step 3: 2-Succinyl-5-enolpyruvyl-6-hydroxy-3-cyclohexene-1-carboxylate => (1R,6R)-6-Hydroxy-2-succinylcyclohexa-2,4-diene-1-carboxylate. 2-Succinyl-5-enolpyruvyl-6-hydroxy-3-cyclohexene-1-carboxylate <=> (1R,6R)-6-Hydroxy-2-succinylcyclohexa-2,4-diene-1-carboxylate + Pyruvate (R08166, EC 4.2.99.20). Catalysed by isochorismate synthase / 2-succinyl-5-enolpyruvyl-6-hydroxy-3-cyclohexene-1-carboxylate synthase / 2-succinyl-6-hydroxy-2,4-cyclohexadiene-1-carboxylate synthase / o-succinylbenzoate synthase: 108465126.
Step 4: (1R,6R)-6-Hydroxy-2-succinylcyclohexa-2,4-diene-1-carboxylate => 2-Succinylbenzoate. 2-Succinylbenzoate + H2O <=> (1R,6R)-6-Hydroxy-2-succinylcyclohexa-2,4-diene-1-carboxylate (R04031, EC 4.2.1.113). Catalysed by isochorismate synthase / 2-succinyl-5-enolpyruvyl-6-hydroxy-3-cyclohexene-1-carboxylate synthase / 2-succinyl-6-hydroxy-2,4-cyclohexadiene-1-carboxylate synthase / o-succinylbenzoate synthase: 108465126.
Step 5: 2-Succinylbenzoate => 2-Succinylbenzoyl-CoA. ATP + 2-Succinylbenzoate + CoA <=> AMP + Diphosphate + 2-Succinylbenzoyl-CoA (R04030, EC 6.2.1.26). Catalysed by o-succinylbenzoate---CoA ligase: 108450457.
Step 6: 2-Succinylbenzoyl-CoA <=> 1,4-Dihydroxy-2-naphthoyl-CoA. 2-Succinylbenzoyl-CoA <=> 1,4-Dihydroxy-2-naphthoyl-CoA + H2O (R07263, EC 4.1.3.36). Catalysed by naphthoate synthase: 108474895.
Step 7: 1,4-Dihydroxy-2-naphthoyl-CoA => 1,4-Dihydroxy-2-naphthoate. 1,4-Dihydroxy-2-naphthoyl-CoA + H2O <=> 1,4-Dihydroxy-2-naphthoate + CoA (R07262, EC 3.1.2.28). Catalysed by 1,4-dihydroxy-2-naphthoyl-CoA hydrolase: 108474669.
Step 8: 1,4-Dihydroxy-2-naphthoate => 2-Carboxy-1,4-naphthoquinone. Reaction R12254. No gene is listed for this step.
Step 9: 2-Carboxy-1,4-naphthoquinone + Phytyl diphosphate => 2-Phytyl-1,4-naphthoquinone. Phytyl diphosphate + 2-Carboxy-1,4-naphthoquinone <=> 2-Phytyl-1,4-naphthoquinone + Diphosphate + CO2 (R12255, EC 2.5.1.130). Catalysed by 2-carboxy-1,4-naphthoquinone phytyltransferase: 108474800.
Step 10: 2-Phytyl-1,4-naphthoquinone => Demethylphylloquinol. 2-Phytyl-1,4-naphthoquinone + NADPH + H+ <=> Demethylphylloquinol + NADP+ (R11061, EC 1.6.5.12). Catalysed by demethylphylloquinone reductase: 108476577.
Step 11: Demethylphylloquinol => Phylloquinol. Demethylphylloquinol + S-Adenosyl-L-methionine <=> Phylloquinol + S-Adenosyl-L-homocysteine (R04994, EC 2.1.1.329). Catalysed by demethylphylloquinol methyltransferase: 108466502.

## Plastoquinone biosynthesis, homogentisate + solanesyl-PP => plastoquinol (module M00933, complete in this genome)
Step 1: Homogentisate + all-trans-Nonaprenyl diphosphate => 2-Methyl-6-solanyl-1,4-benzoquinol. Homogentisate + all-trans-Nonaprenyl diphosphate <=> 2-Methyl-6-solanyl-1,4-benzoquinol + Diphosphate + CO2 (R08782, EC 2.5.1.117). Catalysed by homogentisate solanesyltransferase: 108454348.
Step 2: 2-Methyl-6-solanyl-1,4-benzoquinol => Plastoquinol-9. S-Adenosyl-L-methionine + 2-Methyl-6-solanyl-1,4-benzoquinol <=> S-Adenosyl-L-homocysteine + Plastoquinol-9 (R10709, EC 2.1.1.295). Catalysed by MPBQ/MSBQ methyltransferase: 108470117, 108474174, 108475431, 108484494.

## Ubiquinone biosynthesis, eukaryotes, 4-hydroxybenzoate + polyprenyl-PP => ubiquinone (module M00128, partly present)
Step 1: 4-Hydroxybenzoate + all-trans-Polyprenyl diphosphate => 4-Hydroxy-3-polyprenylbenzoate. all-trans-Polyprenyl diphosphate + 4-Hydroxybenzoate <=> 4-Hydroxy-3-polyprenylbenzoate + Diphosphate (R05000, EC 2.5.1.39). Catalysed by 4-hydroxybenzoate polyprenyltransferase: 108477323, 108478974.
Step 2: 4-Hydroxy-3-polyprenylbenzoate => 3,4-Dihydroxy-5-polyprenylbenzoate. 4-Hydroxy-3-polyprenylbenzoate + 2 Reduced [2Fe-2S] ferredoxin + Oxygen + 2 H+ <=> 3,4-Dihydroxy-5-polyprenylbenzoate + 2 Oxidized [2Fe-2S] ferredoxin + H2O (R08770, EC 1.14.15.45). Catalysed by 4-hydroxy-3-polyprenylbenzoate 5-hydroxylase / 2-methoxy-6-polyprenylphenol 4-hydroxylase: 108454263.
Step 3: 3,4-Dihydroxy-5-polyprenylbenzoate => 3-Methoxy-4-hydroxy-5-polyprenylbenzoate. 3,4-Dihydroxy-5-polyprenylbenzoate + S-Adenosyl-L-methionine <=> 3-Methoxy-4-hydroxy-5-polyprenylbenzoate + S-Adenosyl-L-homocysteine (R08771, EC 2.1.1.114). Catalysed by polyprenyldihydroxybenzoate methyltransferase / 3-demethylubiquinol 3-O-methyltransferase: 108467173.
Step 4: 3-Methoxy-4-hydroxy-5-polyprenylbenzoate => 2-Polyprenyl-6-methoxyphenol. 3-Methoxy-4-hydroxy-5-polyprenylbenzoate <=> 2-Polyprenyl-6-methoxyphenol + CO2 (R08772, EC 4.1.1.130). Catalysed by 4-hydroxy-3-methoxy-5-polyprenylbenzoate decarboxylase: 108474722.
Step 5: 2-Polyprenyl-6-methoxyphenol => 2-Methoxy-6-all-trans-polyprenyl-1,4-benzoquinol. 2-Polyprenyl-6-methoxyphenol + 2 Reduced [2Fe-2S] ferredoxin + Oxygen + 2 H+ <=> 2-Methoxy-6-all-trans-polyprenyl-1,4-benzoquinol + 2 Oxidized [2Fe-2S] ferredoxin + H2O (R13426, EC 1.14.15.46). Catalysed by 4-hydroxy-3-polyprenylbenzoate 5-hydroxylase / 2-methoxy-6-polyprenylphenol 4-hydroxylase: 108454263.
Step 6: 2-Methoxy-6-all-trans-polyprenyl-1,4-benzoquinol => 5-Methoxy-2-methyl-3-(all-trans-polyprenyl)benzene-1,4-diol. S-Adenosyl-L-methionine + 2-Methoxy-6-all-trans-polyprenyl-1,4-benzoquinol <=> S-Adenosyl-L-homocysteine + 5-Methoxy-2-methyl-3-(all-trans-polyprenyl)benzene-1,4-diol (R09737, EC 2.1.1.201). Catalysed by 2-methoxy-6-polyprenyl-1,4-benzoquinol methylase: 108467856.
Step 7: 5-Methoxy-2-methyl-3-(all-trans-polyprenyl)benzene-1,4-diol <=> 2-Polyprenyl-3-methyl-6-methoxy-1,4-benzoquinone. Reaction R13456. No gene is listed for this step.
Step 8: 2-Polyprenyl-3-methyl-6-methoxy-1,4-benzoquinone => 2-Polyprenyl-3-methyl-5-hydroxy-6-methoxy-1,4-benzoquinone. Reaction R13408. No gene is listed for this step.
Step 9: 2-Polyprenyl-3-methyl-5-hydroxy-6-methoxy-1,4-benzoquinone <=> Ubiquinone. 2-Polyprenyl-3-methyl-5-hydroxy-6-methoxy-1,4-benzoquinone + S-Adenosyl-L-methionine <=> Ubiquinone + S-Adenosyl-L-homocysteine (R08781, EC 2.1.1.64). Catalysed by polyprenyldihydroxybenzoate methyltransferase / 3-demethylubiquinol 3-O-methyltransferase: 108467173.

## Further reactions
- Phylloquinone => Phylloquinol. Phylloquinone + NADH + H+ <=> Phylloquinol + NAD+ (R03816, EC 1.6.5.2). Catalysed by NAD(P)H dehydrogenase (quinone): 108449984, 108465021, 108465236, 108468931, 108475517, 108480237, 108480340.
- Menaquinone => Menaquinol. Menaquinone + H+ + NADH <=> Menaquinol + NAD+ (R02964, EC 1.6.5.2). Catalysed by NAD(P)H dehydrogenase (quinone): 108449984, 108465021, 108465236, 108468931, 108475517, 108480237, 108480340.
- L-Tyrosine => 3-(4-Hydroxyphenyl)pyruvate. L-Tyrosine + 2-Oxoglutarate <=> 3-(4-Hydroxyphenyl)pyruvate + L-Glutamate (R00734, EC 2.6.1.5). Catalysed by tyrosine aminotransferase: 108461332, 108461540, 108474596, 108474854.
- 3-(4-Hydroxyphenyl)pyruvate => Homogentisate. 3-(4-Hydroxyphenyl)pyruvate + Oxygen <=> Homogentisate + CO2 (R02521, EC 1.13.11.27). Catalysed by 4-hydroxyphenylpyruvate dioxygenase: 108473869.
- 4-Coumarate => p-Coumaroyl-CoA. ATP + 4-Coumarate + CoA <=> AMP + Diphosphate + p-Coumaroyl-CoA (R01616, EC 6.2.1.12). Catalysed by 4-coumarate--CoA ligase: 108449951, 108451692, 108452491, 108452681, 108454134, 108467887, 108475232, 108479900, 108480448, 108483915, 108484705, 108486053, 108486424, 108489612.
- 2-Hexaprenyl-3-methyl-5-hydroxy-6-methoxy-1,4-benzoquinone => Ubiquinone. 2-Hexaprenyl-3-methyl-5-hydroxy-6-methoxy-1,4-benzoquinone + S-Adenosyl-L-methionine <=> Ubiquinone-6 + S-Adenosyl-L-homocysteine (R02175, EC 2.1.1.64). Catalysed by polyprenyldihydroxybenzoate methyltransferase / 3-demethylubiquinol 3-O-methyltransferase: 108467173.
- trans-Cinnamate => 4-Coumarate. trans-Cinnamate + [Reduced NADPH---hemoprotein reductase] + Oxygen <=> 4-Coumarate + [Oxidized NADPH---hemoprotein reductase] + H2O (R02253, EC 1.14.14.91). Catalysed by trans-cinnamate 4-monooxygenase: 108486152, 108486612, 108489327.
- S-Adenosyl-L-methionine + 3-Demethylubiquinone-9 <=> S-Adenosyl-L-homocysteine + Ubiquinone-9 (R07235, EC 2.1.1.64). Catalysed by polyprenyldihydroxybenzoate methyltransferase / 3-demethylubiquinol 3-O-methyltransferase: 108467173.
- 2-Polyprenyl-6-methoxyphenol + Oxygen <=> 2-Polyprenyl-6-methoxy-1,4-benzoquinone + H2O (R08773, EC 1.14.13.-). Catalysed by 4-hydroxy-3-polyprenylbenzoate 5-hydroxylase / 2-methoxy-6-polyprenylphenol 4-hydroxylase: 108454263.
- 2-Polyprenyl-6-methoxy-1,4-benzoquinone + S-Adenosyl-L-methionine <=> 2-Polyprenyl-3-methyl-6-methoxy-1,4-benzoquinone + S-Adenosyl-L-homocysteine (R08774). Catalysed by 2-methoxy-6-polyprenyl-1,4-benzoquinol methylase: 108467856.

## Modules complete in this genome
- Tocopherol/tocotorienol biosynthesis, homogentisate + phytyl/geranylgeranyl-PP => tocopherol/tocotorienol (M00112)
- Phylloquinone biosynthesis, chorismate (+ phytyl-PP) => phylloquinol (M00932)
- Plastoquinone biosynthesis, homogentisate + solanesyl-PP => plastoquinol (M00933)
